Pathway: Tyrosine metabolism - Vibrio vulnificus 93U204
KEGG pathway vvl00350
Organism: Vibrio vulnificus 93U204 (Prokaryotes > Bacteria > other Gammaproteobacteria > Vibrio)
Genes are placed on KEGG's reference pathway by orthology. The organism may not use every step.
Class: Metabolism > Amino acid metabolism

Tyrosine degradation, tyrosine => homogentisate (module M00044, complete in this genome)
Step 1: L-Tyrosine <=> 3-(4-Hydroxyphenyl)pyruvate. L-Tyrosine + 2-Oxoglutarate <=> 3-(4-Hydroxyphenyl)pyruvate + L-Glutamate (R00734, EC 2.6.1.1, 2.6.1.57, 2.6.1.9). Catalysed by aspartate aminotransferase: VV93_v1c38350; histidinol-phosphate aminotransferase: VV93_v1c12650; aromatic-amino-acid transaminase: VV93_v1c18630.
Step 2: 3-(4-Hydroxyphenyl)pyruvate => Homogentisate. 3-(4-Hydroxyphenyl)pyruvate + Oxygen <=> Homogentisate + CO2 (R02521, EC 1.13.11.27). Catalysed by 4-hydroxyphenylpyruvate dioxygenase: VV93_v1c14040.
Step 3: Homogentisate => 4-Maleylacetoacetate. Homogentisate + Oxygen <=> 4-Maleylacetoacetate (R02519, EC 1.13.11.5). Catalysed by homogentisate 1,2-dioxygenase: VV93_v1c14050.
Step 4: 4-Maleylacetoacetate <=> 4-Fumarylacetoacetate (R03181, EC 5.2.1.2). Catalysed by maleylacetoacetate isomerase: VV93_v1c14070.
Step 5: 4-Fumarylacetoacetate => Acetoacetate + Fumarate. Acetoacetate + Fumarate <=> 4-Fumarylacetoacetate + H2O (R01364, EC 3.7.1.2). Catalysed by fumarylacetoacetate (FAA) hydrolase: VV93_v1c14060.

Further reactions
  5-Carboxymethyl-2-hydroxymuconate <=> 5-Carboxy-2-oxohept-3-enedioate (R04379, EC 5.3.3.10). Catalysed by 5-carboxymethyl-2-hydroxymuconate isomerase: VV93_v1c27520.
  Succinate semialdehyde => Succinate. Succinate semialdehyde + NAD+ + H2O <=> Succinate + NADH + H+ (R00713, EC 1.2.1.16). Catalysed by succinate-semialdehyde dehydrogenase / glutarate-semialdehyde dehydrogenase: VV93_v1c31070.
  Succinate semialdehyde => Succinate. Succinate semialdehyde + NADP+ + H2O <=> Succinate + NADPH + H+ (R00714, EC 1.2.1.16, 1.2.1.79). Catalysed by succinate-semialdehyde dehydrogenase / glutarate-semialdehyde dehydrogenase: VV93_v1c31070.
  3,4-Dihydroxyphenylethyleneglycol <=> 3,4-Dihydroxymandelaldehyde. 3,4-Dihydroxyphenylethyleneglycol + NAD+ <=> 3,4-Dihydroxymandelaldehyde + NADH + H+ (R04880, EC 1.1.1.1). Catalysed by acetaldehyde dehydrogenase / alcohol dehydrogenase: VV93_v1c10950; alcohol dehydrogenase: VV93_v1c19160, VV93_v1c35340.

Modules complete in this genome
  Tyrosine degradation, tyrosine => homogentisate (M00044)
